Protein homeostasis > ubiquitin-proteasome system > ubiquitin-fold protein deconjugation > RUB deconjugation > deneddylase activities > hydrolase (UCH3)
Setaria viridis, MapMan bin assignment (PLAZA 5.0)

Identifier: 19.2.3.3.2.2
Parent bin: Protein homeostasis > ubiquitin-proteasome system > ubiquitin-fold protein deconjugation > RUB deconjugation > deneddylase activities

Genes assigned to this bin (3):
- LOC117862548 (ubiquitin carboxyl-terminal hydrolase 3)
- LOC117838791 (ubiquitin carboxyl-terminal hydrolase 3)
- LOC117848082 (ubiquitin carboxyl-terminal hydrolase 3)
